# RNA polymerase - Clavibacter capsici
KEGG pathway ccap03020
Organism: Clavibacter capsici (Prokaryotes > Bacteria > Actinomycetota > Clavibacter)
The steps and any description are KEGG's general ones. This genome's genes are matched to them by orthology.
Class: Genetic Information Processing > Transcription

## Genes
AES38_12720: DNA-directed RNA polymerase subunit beta [K03043; EC 2.7.7.6]
AES38_12715: DNA-directed RNA polymerase subunit beta' [K03046; EC 2.7.7.6]
AES38_12485: DNA-directed RNA polymerase subunit alpha [K03040; EC 2.7.7.6]
AES38_08620: DNA-directed RNA polymerase subunit omega [K03060; EC 2.7.7.6]
